# Protein homeostasis > ubiquitin-proteasome system > 26S proteasome > 20S core particle > beta-type components > component beta type-6

Organism: Olea europaea
Source: MapMan bin assignment (PLAZA 5.0)

Genes assigned to this bin (3):
- Oeu005784.1
- Oeu037914.1
- Oeu064467.1

Identifier: 19.2.5.1.2.6
Parent bin: Protein homeostasis > ubiquitin-proteasome system > 26S proteasome > 20S core particle > beta-type components
